# Two-component system - Paludisphaera borealis
KEGG pathway pbor02020
Organism: Paludisphaera borealis (Prokaryotes > Bacteria > Planctomycetota > Paludisphaera)
Derived from the reference map by orthology, which does not show that the pathway is active here.
Class: Environmental Information Processing > Signal transduction

## Interactions and regulation (reference wiring, genes placed by orthology)
  Key: -> activation, -| inhibition, => induced expression, =| repressed expression, --- binding, -+- dissociation, ..> indirect effect, -/- lost interaction, ... state change.
  Orthophosphate is linked to phoR_1 (relation type not given)
  phoR_1 -> phoP_1 (phosphorylation)
  phoP_1 => phoA_1
  arlR => degP_2 group (degP_2, hhoB_2, degP_4, degP_1, htrA_1, degP_3, htrA_2, hhoA, BSF38_00886 [degP], BSF38_03506 [degP])
  csrA_3 group (csrA_3, csrA_4, csrA_1, csrA_2, BSF38_00727 [csrA], BSF38_02157 [csrA], BSF38_04017 [csrA], BSF38_04088 [csrA], BSF38_04966 [csrA]) => luxQ_1
  mprA_1/mprA_3/mprA_2 => cusB/BSF38_03726 [cusB]; cusA_1/cusA_2
  Potassium cation -> kdpD_1/kdpD_2
  kdpD_1/kdpD_2 -> kdpE_2 (phosphorylation)
  kdpE_2 => kdpA_1/kdpA_2; kdpB_1/kdpB_2; kdpC_2
  Zinc cation/Lead is linked to zraS_4/kinA_1 (relation type not given)
  zraS_4/kinA_1 -> zraR_1/zraR_9/BSF38_01972 [zraR] (phosphorylation)
  glnG_2 => glnA_1/glnA_2
  zraR group (zraR, zraR_8, zraR_6, zraR_2) => thlA
  resE -> algB (phosphorylation)
  the complex of cheA_2/cheA_3 + tsr/trg + cheW_2/cheW_1 -> cqsS/cheY_2; cheB3/cheB (phosphorylation)
  cheB3/cheB -| tsr/trg (demethylation)
  cheR/cheR2 -> tsr/trg (methylation)
  the complex of pctB + BSF38_00214 [wspB]/BSF38_00216 [wspD] + cheA_1 -> cheB2 (phosphorylation)
  cheB2 -| pctB (demethylation)
  wspC -> pctB (methylation)
  BSF38_02262 [hsbA] -| BSF38_04463 [flgM]
  BSF38_04463 [flgM] -| fliA_2

## Genes
  phoR_1 (BSF38_00141): Alkaline phosphatase synthesis sensor protein PhoR [K07636; EC 2.7.13.3]
  phoP_1 (BSF38_00137): Alkaline phosphatase synthesis transcriptional regulatory protein PhoP [K07657]
  phoA_1 (BSF38_02993): Alkaline phosphatase [K01077; EC 3.1.3.1]
  phoD (BSF38_02188): Alkaline phosphatase D [K01113; EC 3.1.3.1]
  pstS (BSF38_00131): Phosphate-binding protein PstS [K02040]
  todT (BSF38_00359): Response regulator protein TodT [K07659]
  arlR (BSF38_03855): Response regulator ArlR [K07662]
  BSF38_00886: hypothetical protein [K04771; EC 3.4.21.107]
  degP_2 (BSF38_02885): Periplasmic serine endoprotease DegP [K04771; EC 3.4.21.107]
  hhoB_2 (BSF38_02756): Putative serine protease HhoB [K04771; EC 3.4.21.107]
  degP_4 (BSF38_05644): Periplasmic serine endoprotease DegP [K04771; EC 3.4.21.107]
  degP_1 (BSF38_01488): Periplasmic serine endoprotease DegP [K04771; EC 3.4.21.107]
  htrA_1 (BSF38_01704): Putative serine protease HtrA [K04771; EC 3.4.21.107]
  degP_3 (BSF38_03465): Periplasmic serine endoprotease DegP [K04771; EC 3.4.21.107]
  BSF38_03506: hypothetical protein [K04771; EC 3.4.21.107]
  htrA_2 (BSF38_02247): Putative serine protease HtrA [K04771; EC 3.4.21.107]
  hhoA (BSF38_04341): Putative serine protease HhoA [K04771; EC 3.4.21.107]
  mprA_1 (BSF38_00063): Response regulator MprA [K07665]
  mprA_3 (BSF38_05261): Response regulator MprA [K07665]
  mprA_2 (BSF38_01015): Response regulator MprA [K07665]
  cusB (BSF38_00481): Cation efflux system protein CusB [K07798]
  BSF38_03726: hypothetical protein [K07798]
  cusA_1 (BSF38_00482): Cation efflux system protein CusA [K07787]
  cusA_2 (BSF38_03725): Cation efflux system protein CusA [K07787]
  fliA_2 (BSF38_03659): RNA polymerase sigma factor FliA [K02405]
  kdpD_1 (BSF38_00366): Sensor protein KdpD [K07646; EC 2.7.13.3]
  kdpD_2 (BSF38_03789): Sensor protein KdpD [K07646; EC 2.7.13.3]
  kdpE_2 (BSF38_03790): KDP operon transcriptional regulatory protein KdpE [K07667]
  kdpA_1 (BSF38_00363): Potassium-transporting ATPase potassium-binding subunit [K01546]
  kdpA_2 (BSF38_03786): Potassium-transporting ATPase potassium-binding subunit [K01546]
  kdpB_1 (BSF38_00364): Potassium-transporting ATPase ATP-binding subunit [K01547; EC 7.2.2.6]
  kdpB_2 (BSF38_03787): Potassium-transporting ATPase ATP-binding subunit [K01547; EC 7.2.2.6]
  kdpC_2 (BSF38_03788): Potassium-transporting ATPase KdpC subunit [K01548]
  ctaA (BSF38_01556): Heme A synthase [K02259; EC 1.17.99.9]
  dnaA (BSF38_03364): Chromosomal replication initiator protein DnaA [K02313]
  srrA_1 (BSF38_00997): Transcriptional regulatory protein SrrA [K07671]
  mtrA (BSF38_00089): DNA-binding response regulator MtrA [K10697]
  spo0F (BSF38_01845): Sporulation initiation phosphotransferase F [K02490]
  mdcB (BSF38_00161): 2-(5''-triphosphoribosyl)-3'-dephosphocoenzyme-A synthase [K05966; EC 2.4.2.52]
  natA_2 (BSF38_00882): ABC transporter ATP-binding protein NatA [K09697; EC 7.2.2.4]
  natB (BSF38_00881): ABC transporter permease protein NatB [K09696]
  luxQ_1 (BSF38_00128): Autoinducer 2 sensor kinase/phosphatase LuxQ [K07678; EC 2.7.13.3]
  BSF38_00727: hypothetical protein [K03563]
  csrA_3 (BSF38_02167): Carbon storage regulator [K03563]
  BSF38_02157: hypothetical protein [K03563]
  csrA_4 (BSF38_02509): Carbon storage regulator [K03563]
  BSF38_04017: hypothetical protein [K03563]
  csrA_1 (BSF38_01458): Carbon storage regulator [K03563]
  csrA_2 (BSF38_01469): Carbon storage regulator [K03563]
  BSF38_04088: hypothetical protein [K03563]
  BSF38_04966: hypothetical protein [K03563]
  BSF38_04597: hypothetical protein [K02651]
  BSF38_01290: hypothetical protein [K02651]
  BSF38_01292: hypothetical protein [K02279]
  outD (BSF38_04230): Type II secretion system protein D [K02280]
  minD (BSF38_01293): Septum site-determining protein MinD [K02282]
  BSF38_01294: Putative conjugal transfer protein [K02283; EC 7.4.2.8]
  BSF38_01295: hypothetical protein [K12510]
  BSF38_01296: hypothetical protein [K12511]
  glnB_1 (BSF38_00729): Nitrogen regulatory protein P-II [K04751]
  glnG_2 (BSF38_03139): Nitrogen regulation protein NR(I) [K07712]
  glnA_1 (BSF38_00892): Glutamine synthetase [K01915; EC 6.3.1.2]
  glnA_2 (BSF38_01592): Glutamine synthetase [K01915; EC 6.3.1.2]
  zraS_4 (BSF38_01381): Sensor protein ZraS [K07709; EC 2.7.13.3]
  kinA_1 (BSF38_04890): Sporulation kinase A [K07709; EC 2.7.13.3]
  zraR_1 (BSF38_01004): Transcriptional regulatory protein ZraR [K07713]
  BSF38_01972: Response regulator receiver protein [K07713]
  zraR_9 (BSF38_04891): Transcriptional regulatory protein ZraR [K07713]
  zraR (BSF38_10067): Transcriptional regulatory protein ZraR [K07714]
  zraR_8 (BSF38_04200): Transcriptional regulatory protein ZraR [K07714]
  zraR_6 (BSF38_03074): Transcriptional regulatory protein ZraR [K07714]
  zraR_2 (BSF38_01382): Transcriptional regulatory protein ZraR [K07714]
  thlA (BSF38_02041): Acetyl-CoA acetyltransferase [K00626; EC 2.3.1.9]
  rpoN (BSF38_02680): RNA polymerase sigma-54 factor [K03092]
  resE (BSF38_00361): Sensor histidine kinase ResE [K11383; EC 2.7.13.3]
  algB (BSF38_00360): Alginate biosynthesis transcriptional regulatory protein AlgB [K11384]
  BSF38_04512: Periplasmic [NiFeSe] hydrogenase small subunit [K06282; EC 1.12.99.6]
  BSF38_04513: Periplasmic [NiFeSe] hydrogenase large subunit [K06281; EC 1.12.99.6]
  cheR (BSF38_02769): Chemotaxis protein methyltransferase [K00575; EC 2.1.1.80]
  cheR2 (BSF38_03118): Chemotaxis protein methyltransferase Cher2 [K00575; EC 2.1.1.80]
  tsr (BSF38_02767): Methyl-accepting chemotaxis protein I [K03406]
  trg (BSF38_03116): Methyl-accepting chemotaxis protein III [K03406]
  cheW_2 (BSF38_03115): Chemotaxis protein CheW [K03408]
  cheW_1 (BSF38_02768): Chemotaxis protein CheW [K03408]
  cheA_2 (BSF38_02766): Chemotaxis protein CheA [K03407; EC 2.7.13.3]
  cheA_3 (BSF38_03119): Chemotaxis protein CheA [K03407; EC 2.7.13.3]
  cqsS (BSF38_02765): CAI-1 autoinducer sensor kinase/phosphatase CqsS [K03413]
  cheY_2 (BSF38_03107): Chemotaxis protein CheY [K03413]
  cheB3 (BSF38_02770): Chemotaxis response regulator protein-glutamate methylesterase of group 3 operon [K03412; EC 3.1.1.61, 3.5.1.44]
  cheB (BSF38_03108): Chemotaxis response regulator protein-glutamate methylesterase [K03412; EC 3.1.1.61, 3.5.1.44]
  wspC (BSF38_00215): putative biofilm formation methyltransferase WspC [K13486]
  pctB (BSF38_00213): Methyl-accepting chemotaxis protein PctB [K13487]
  BSF38_00214: hypothetical protein [K13488]
  BSF38_00216: hypothetical protein [K13489]
  cheA_1 (BSF38_00217): Chemotaxis protein CheA [K13490]
  cheB2 (BSF38_00218): Chemotaxis response regulator protein-glutamate methylesterase of group 2 operon [K13491; EC 3.1.1.61]
  glxR (BSF38_04264): CRP-like cAMP-activated global transcriptional regulator [K10914]
  glsA1 (BSF38_05673): Glutaminase 1 [K01425; EC 3.5.1.2]
  qcrB_1 (BSF38_01479): Menaquinol-cytochrome c reductase cytochrome b subunit [K00412]
  ythA (BSF38_03041): Putative cytochrome bd menaquinol oxidase subunit I [K00425; EC 7.1.1.7]
  appB (BSF38_03040): Cytochrome bd-II ubiquinol oxidase subunit 2 [K00426; EC 7.1.1.7]
  sigW_14 (BSF38_05015): ECF RNA polymerase sigma factor SigW [K01991]
  BSF38_03727: hypothetical protein [K01991]
  BSF38_05659: hypothetical protein [K01991]
  BSF38_01813: hypothetical protein [K01991]
  wecB (BSF38_01728): UDP-N-acetylglucosamine 2-epimerase [K01791; EC 5.1.3.14]
  BSF38_00374: inverting beta-glucanase [K01179; EC 3.2.1.4]
  BSF38_02917: retaining beta-glycosidase [K01179; EC 3.2.1.4]
  BSF38_02262: STAS-domain containing protein [K20978]
  BSF38_04463: hypothetical protein [K02398]
